TRNA-queuosine biosynthesis in Heyndrickxia ginsengihumi

Class: tRNA modification. Proteins placed by automatic annotation (unreviewed entries).

Member: preQ1 synthase (EC 1.7.1.13). Genes: queF (G4D61_00865, A0A0A6V9Y3)
  7-aminomethyl-7-carbaguanine + 2 NADP(+) = 7-cyano-7-carbaguanine + 2 NADPH + 3 H(+) [RHEA:13409]
Member: tRNA-guanosine(34) preQ1 transglycosylase (EC 2.4.2.29). Genes: tgt (G4D61_10840, A0A0A6VF47)
  7-aminomethyl-7-carbaguanine + guanosine(34) in tRNA = 7-aminomethyl-7-carbaguanosine(34) in tRNA + guanine [RHEA:24104]
Member: S-adenosylmethionine:tRNA ribosyltransferase-isomerase (EC 2.4.99.17). Genes: queA (G4D61_10835, A0A0A6VH09)
  7-aminomethyl-7-carbaguanosine(34) in tRNA + S-adenosyl-L-methionine = epoxyqueuosine(34) in tRNA + adenine + L-methionine + 2 H(+) [RHEA:32155]
